formate oxidation to CO2

Organism: Zea mays B97
Source: MaizeGDB_E2P2_B97 E2P2 pathway table (computationally predicted pathway/genome database)

Steps:
1. formate + NAD+ => CO2 + NADH (EC 1.17.1.9; 1.2.1.2-RXN)
   enzyme: formate dehydrogenase, encoded by Zm00018ab216600, Zm00018ab231720, Zm00018ab376100, Zm00018ab400260, Zm00018ab403670

Genes (5): Zm00018ab216600, Zm00018ab231720, Zm00018ab376100, Zm00018ab400260, Zm00018ab403670

Identifier: PWY-1881
Pathway class: C1 Compound Utilization and Assimilation; Chemoautotrophic Energy Metabolism
Evidence in the reference record: computational
